Organism: Pisum sativum
Source: MapMan bin assignment (PLAZA 5.0)

Genes assigned to this bin (2):
- Psat5g190360
- Psat7g176600

MapMan bin: RNA processing > pre-mRNA splicing > U2-type-intron-specific major spliceosome > U1 small nuclear ribonucleoprotein particle (snRNP) > accessory protein activities > pre-mRNA-processing protein (PRP40C)
Identifier: 16.2.1.1.5.5
Parent bin: RNA processing > pre-mRNA splicing > U2-type-intron-specific major spliceosome > U1 small nuclear ribonucleoprotein particle (snRNP) > accessory protein activities
